Organism: Anoxybacter fermentans DY22613, genome GCF_003991135.1 (Clostridia); 1 of 3 orthologous groups of one pathway present.

- LplA, Lipoate-protein ligase A (COG0095; EC 6.3.1.20): BBF96_RS05605 (WP_127016237.1, 274 aa)
Not found in this genome: LipA (COG0320), LipB (COG0321)

Pathway or system: Lipoate biosynthesis.
